Organism: Massilia forsythiae. Proteins placed by automatic annotation (unreviewed entries).

Sub-pathway: 7,8-diaminononanoate from 8-amino-7-oxononanoate (SAM route)
Step 1 of 1: adenosylmethionine--8-amino-7-oxononanoate transaminase (EC 2.6.1.62). Genes: bioA (HH212_08550, A0A7Z2ZTJ4)
  (8S)-8-amino-7-oxononanoate + S-adenosyl-L-methionine = S-adenosyl-4-methylsulfanyl-2-oxobutanoate + (7R,8S)-7,8-diammoniononanoate [RHEA:16861]

Sub-pathway: biotin from 7,8-diaminononanoate
Step 1 of 2: dethiobiotin synthase (EC 6.3.3.3). Genes: bioD (HH212_08540, A0A7Z2ZSC7)
  (7R,8S)-7,8-diammoniononanoate + CO2 + ATP = (4R,5S)-dethiobiotin + ADP + phosphate + 3 H(+) [RHEA:15805]
Step 2 of 2: biotin synthase (EC 2.8.1.6). Genes: bioB (HH212_08535, A0A7Z2ZS94)
  (4R,5S)-dethiobiotin + (sulfur carrier)-SH + 2 reduced [2Fe-2S]-[ferredoxin] + 2 S-adenosyl-L-methionine = (sulfur carrier)-H + biotin + 2 5'-deoxyadenosine + 2 L-methionine + 2 oxidized [2Fe-2S]-[ferredoxin] [RHEA:22060]

Not placed at a step:
Member: malonyl-[acyl-carrier protein] O-methyltransferase (EC 2.1.1.197). Genes: bioC (HH212_03865, A0A7Z2W2B1)
  malonyl-[ACP] + S-adenosyl-L-methionine = malonyl-[ACP] methyl ester + S-adenosyl-L-homocysteine [RHEA:17105]
Member: 8-amino-7-oxononanoate synthase (EC 2.3.1.47). Genes: bioF (HH212_08545, A0A7Z2ZS39)
  6-carboxyhexanoyl-[ACP] + L-alanine + H(+) = (8S)-8-amino-7-oxononanoate + holo-[ACP] + CO2 [RHEA:42288]

Pathway: biotin biosynthesis (cofactor biosynthesis) in Massilia forsythiae.
